Organism: Neolewinella aurantiaca. Proteins placed by automatic annotation (unreviewed entries).

Sub-pathway: adenosylcobalamin from cob(II)yrinate a,c-diamide
Step 2 of 7: corrinoid adenosyltransferase (EC 2.5.1.17). Genes: FUA23_00490 (A0A5C7FYL5)
  2 cob(II)alamin + reduced [electron-transfer flavoprotein] + 2 ATP = 2 adenosylcob(III)alamin + 2 triphosphate + oxidized [electron-transfer flavoprotein] + 3 H(+) [RHEA:28671]
  2 cob(II)yrinate a,c diamide + reduced [electron-transfer flavoprotein] + 2 ATP = 2 adenosylcob(III)yrinate a,c-diamide + 2 triphosphate + oxidized [electron-transfer flavoprotein] + 3 H(+) [RHEA:11528]

Pathway: adenosylcobalamin biosynthesis (cofactor biosynthesis) in Neolewinella aurantiaca.
